Organism: Pedobacter steynii. Proteins placed by automatic annotation (unreviewed entries).

Member: lipid IVA 3-deoxy-D-manno-octulosonic acid transferase (EC 2.4.99.12). Genes: BFS30_08220 (A0A1D7QEW8), SAMN05421820_105473 (A0A1G9XGV5)
  lipid IVA (E. coli) + CMP-3-deoxy-beta-D-manno-octulosonate = alpha-Kdo-(2->6)-lipid IVA (E. coli) + CMP + H(+) [RHEA:28066]

Pathway: LPS core biosynthesis (bacterial outer membrane biogenesis) in Pedobacter steynii.
